Organism: Oryza sativa Japonica Group
Source: MapMan bin assignment (MapMan store resource 541)

Genes assigned to this bin (2):
- LOC4336740 (polyprenol reductase 1-like)
- LOC4343281 (polyprenol reductase 2-like)

MapMan bin: Protein modification > glycosylation > N-linked glycosylation > dolichol-phosphate biosynthesis > polyprenol reductase (PPRD)
Identifier: 18.1.1.1.1
Parent bin: Protein modification > glycosylation > N-linked glycosylation > dolichol-phosphate biosynthesis
